UDP-alpha-D-glucuronate biosynthesis in Aspergillus leporis

Class: Nucleotide-sugar biosynthesis. Proteins placed by automatic annotation (unreviewed entries).

Sub-pathway: UDP-alpha-D-glucuronate from UDP-alpha-D-glucose
Step 1 of 1: UDP-glucose 6-dehydrogenase (EC 1.1.1.22). Genes: BDV29DRAFT_179308 (A0A5N5WSA1), BDV29DRAFT_201441 (A0A5N5X2J7), BDV29DRAFT_200105 (A0A5N5X6U7)
  UDP-alpha-D-glucose + 2 NAD(+) + H2O = UDP-alpha-D-glucuronate + 2 NADH + 3 H(+) [RHEA:23596]
